Pathway: Aminoacyl-tRNA biosynthesis - Spermophilus citellus (European ground squirrel)
KEGG pathway scil00970
Organism: Spermophilus citellus (European ground squirrel)
Genes are placed on KEGG's reference pathway by orthology. The organism may not use every step.
Only part of this genome's gene assignments is listed here.
Class: Genetic Information Processing > Translation

Reactions
  L-Asparagine => L-Asparaginyl-tRNA(Asn). ATP + L-Asparagine + tRNA(Asn) <=> AMP + Diphosphate + L-Asparaginyl-tRNA(Asn) (R03648, EC 6.1.1.22). Catalysed by asparaginyl-tRNA synthetase: NARS1 (308632090), NARS2 (308641001), LOC308641636 (308641636).
  L-Asparaginyl-tRNA(Asn) => L-Aspartyl-tRNA(Asn). L-Asparaginyl-tRNA(Asn) + L-Glutamate + Orthophosphate + ADP <=> L-Aspartyl-tRNA(Asn) + L-Glutamine + ATP + H2O (R04212, EC 6.3.5.6). Catalysed by aspartyl-tRNA(Asn)/glutamyl-tRNA(Gln) amidotransferase subunit B: GATB (308654995).
  L-Glutamine => Glutaminyl-tRNA. ATP + L-Glutamine + tRNA(Gln) <=> AMP + Diphosphate + Glutaminyl-tRNA (R03652, EC 6.1.1.18). Catalysed by glutaminyl-tRNA synthetase: QARS1 (308653806).
  Glutaminyl-tRNA => L-Glutamyl-tRNA(Gln). Glutaminyl-tRNA + L-Glutamate + Orthophosphate + ADP <=> L-Glutamyl-tRNA(Gln) + L-Glutamine + ATP + H2O (R03905, EC 6.3.5.7). Catalysed by aspartyl-tRNA(Asn)/glutamyl-tRNA(Gln) amidotransferase subunit B: GATB.
  Glycine => Glycyl-tRNA(Gly). ATP + Glycine + tRNA(Gly) <=> AMP + Diphosphate + Glycyl-tRNA(Gly) (R03654, EC 6.1.1.14). Catalysed by glycyl-tRNA synthetase: GARS1 (308645165).
  L-Lysine => L-Lysyl-tRNA. ATP + L-Lysine + tRNA(Lys) <=> AMP + Diphosphate + L-Lysyl-tRNA (R03658, EC 6.1.1.6). Catalysed by lysyl-tRNA synthetase, class II: KARS1 (308637761).
  L-Proline => L-Prolyl-tRNA(Pro). ATP + L-Proline + tRNA(Pro) <=> AMP + Diphosphate + L-Prolyl-tRNA(Pro) (R03661, EC 6.1.1.15). Catalysed by prolyl-tRNA synthetase: PARS2 (308656088); bifunctional glutamyl/prolyl-tRNA synthetase: EPRS1 (308650923).
  L-Glutamate => L-Glutamyl-tRNA(Glu). tRNA(Glu) + L-Glutamate + ATP <=> L-Glutamyl-tRNA(Glu) + Diphosphate + AMP (R05578, EC 6.1.1.17). Catalysed by glutamyl-tRNA synthetase: EARS2 (308651138); bifunctional glutamyl/prolyl-tRNA synthetase: EPRS1.
  O-Phosphoseryl-tRNA(Sec) => L-Selenocysteinyl-tRNA(Sec). O-Phosphoseryl-tRNA(Sec) + Selenophosphoric acid + H2O <=> L-Selenocysteinyl-tRNA(Sec) + 2 Orthophosphate (R08224, EC 2.9.1.2). Catalysed by O-phospho-L-seryl-tRNASec:L-selenocysteinyl-tRNA synthase: SEPSECS (308654196).
